Nitrogen metabolism - Erythranthe guttata (spotted monkey flower)
KEGG pathway egt00910
Organism: Erythranthe guttata (spotted monkey flower) (Eukaryotes > Plants > Eudicots > Lopseed family)
The steps and any description are KEGG's general ones. This genome's genes are matched to them by orthology.
Class: Metabolism > Energy metabolism

[Assimilatory nitrate reduction, nitrate => ammonia (module M00531, complete in this genome)]
(1) Nitrate => Nitrite. Nitrite + NAD+ + H2O <=> Nitrate + NADH + H+ (R00794, EC 1.7.1.1, 1.7.1.2). Catalysed by nitrate reductase (NAD(P)H): 105974302. Alternatively: Nitrite + NADP+ + H2O <=> Nitrate + NADPH + H+ (R00796, EC 1.7.1.2, 1.7.1.3). Catalysed by nitrate reductase (NAD(P)H): 105974302.
(2) Nitrite => Ammonia. Ammonia + 2 H2O + 6 Oxidized ferredoxin <=> Nitrite + 6 Reduced ferredoxin + 6 H+ (R00790, EC 1.7.7.1). Catalysed by ferredoxin-nitrite reductase: NIR1 (105957557).

[Further reactions]
  Ammonia => L-Glutamine. ATP + L-Glutamate + Ammonia <=> ADP + Orthophosphate + L-Glutamine (R00253, EC 6.3.1.2). Catalysed by glutamine synthetase: 105958812, 105972354, 105949102, 105961498, 105965103.
  L-Glutamine => L-Glutamate. 2 L-Glutamate + 2 Oxidized ferredoxin <=> L-Glutamine + 2-Oxoglutarate + 2 Reduced ferredoxin + 2 H+ (R00021, EC 1.4.7.1). Catalysed by glutamate synthase (ferredoxin): 105949319.
  L-Glutamate <=> Ammonia. L-Glutamate + NAD+ + H2O <=> 2-Oxoglutarate + Ammonia + NADH + H+ (R00243, EC 1.4.1.3). Catalysed by glutamate dehydrogenase (NAD(P)+): GDH1 (105955271), 105960356, 105977851.
  L-Glutamate <=> Ammonia. L-Glutamate + NADP+ + H2O <=> 2-Oxoglutarate + Ammonia + NADPH + H+ (R00248, EC 1.4.1.3, 1.4.1.4). Catalysed by glutamate dehydrogenase (NAD(P)+): GDH1, 105960356, 105977851; glutamate dehydrogenase (NADP+): 105957373.
  L-Glutamine => L-Glutamate. 2 L-Glutamate + NAD+ <=> L-Glutamine + 2-Oxoglutarate + NADH + H+ (R00093, EC 1.4.1.14). Catalysed by glutamate synthase (NADH): GLT1 (105971643).
  CO2 => HCO3-. HCO3- + H+ <=> CO2 + H2O (R10092, EC 4.2.1.1). Catalysed by carbonic anhydrase: 105969324, BCA5 (105949696), 105974737, 105964834; carbonic anhydrase: 105956717, 105956773, 105960094, 105949282, 105949284, 105949311, 105949449, 105976504, 105952771.
  HCO3- + Cyanate => Carbamate. Cyanate + H+ + HCO3- <=> CO2 + Carbamate (R03546, EC 4.2.1.104). Catalysed by cyanate lyase: CYN (105949851).
  Formamide => Ammonia + Formate. Formamide + H2O <=> Formate + Ammonia (R00524, EC 3.5.1.49). Catalysed by formamidase: 105966622.

[Other genes on the map]
  105955061: high-affinity nitrate transporter 2.1-like [K02575]
  105967951: high affinity nitrate transporter 2.5-like [K02575]
  105968172: high affinity nitrate transporter 2.5-like [K02575]
  105969708: high affinity nitrate transporter 2.7-like [K02575]
  105958877: high affinity nitrate transporter 2.4-like [K02575]
  105959114: high affinity nitrate transporter 2.4-like [K02575]
  105974541: high affinity nitrate transporter 2.7-like [K02575]
  105974573: high affinity nitrate transporter 2.7-like [K02575]
  105974839: high affinity nitrate transporter 2.5-like [K02575]
  105950630: high affinity nitrate transporter 2.4-like [K02575]
  105976212: high-affinity nitrate transporter 2.1-like [K02575]
  105976213: high-affinity nitrate transporter 2.1-like [K02575]
  105976214: high-affinity nitrate transporter 2.1-like [K02575]
  105976215: high affinity nitrate transporter 2.4-like [K02575]

[Modules complete in this genome]
  Assimilatory nitrate reduction, nitrate => ammonia (M00531)
